Nostoc sp. DSM 114161

Carbohydrate-active enzymes of this genome, by CAZy family (locus or protein name [GenBank protein]).
Taxonomy ID: 3440143
Lineage: cellular organisms; Bacteria; Bacillati; Cyanobacteriota/Melainabacteria group; Cyanobacteriota; Cyanophyceae; Nostocales; Nostocaceae; Nostoc; unclassified Nostoc
Glycoside Hydrolases (GH) in 45 proteins; GlycosylTransferases (GT) in 148 proteins; Polysaccharide Lyases (PL) in 5 proteins; Carbohydrate Esterases (CE) in 4 proteins; Carbohydrate-Binding Modules (CBM) in 11 proteins

GH1
  NSTC745_05663 [YAG16290.1]
GH2
  NSTC745_05648 (LacZ) [YAG16276.1]
  NSTC745_03230 [YAG13896.1]
GH3
  NSTC745_02126 (NagZ) [YAG12817.1]
GH13
  NSTC745_04710 [YAG15346.1]
  NSTC745_03517 [YAG14179.1]
  NSTC745_04191 [YAG14841.1]
  NSTC745_05501 [YAG16133.1]
  NSTC745_07169 (TreY) [YAG17766.1]
  NSTC745_04591 [YAG15228.1]
  NSTC745_02720 [YAG13397.1]
GH13+CBM20
  NSTC745_06594 (AmyA) [YAG17206.1]
GH15
  NSTC745_04103 [YAG14756.1]
GH23
  NSTC745_01496 [YAG12225.1]
GH31
  NSTC745_04612 [YAG15249.1]
  NSTC745_05499 [YAG16131.1]
GH37
  NSTC745_07170 [YAG17767.1]
GH38
  NSTC745_02990 [YAG13660.1]
GH43
  NSTC745_05660 [YAG16288.1]
GH57
  NSTC745_05508 [YAG16140.1]
  NSTC745_01793 [YAG12514.1]
  NSTC745_00608 [YAG11355.1]
GH65
  NSTC745_04088 [YAG14741.1]
GH74
  NSTC745_06959 [YAG17559.1]
GH77
  NSTC745_02298 (MalQ) [YAG12984.1]
GH100
  NSTC745_05614 [YAG16242.1]
  NSTC745_03107 [YAG13775.1]
GH102
  NSTC745_01458 [YAG12187.1]
  NSTC745_03743 [YAG14402.1]
GH104
  NSTC745_03489 [YAG14152.1]
GH116
  NSTC745_07017 [YAG17617.1]
GH123
  NSTC745_01701 [YAG12424.1]
GH133
  NSTC745_02408 [YAG13091.1]
  NSTC745_01112 [YAG11848.1]
GH176
  NSTC745_04375 (Gdb1) [YAG15019.1]
GHnc
  NSTC745_03501 [YAG14164.1]
  NSTC745_07054 [YAG17653.1]
  NSTC745_01522 [YAG12251.1]
  NSTC745_02630 [YAG13308.1]
  NSTC745_06643 [YAG17255.1]
GT1
  NSTC745_05525 [YAG16157.1]
  NSTC745_04206 (fragment) [YAG14856.1]
  NSTC745_01761 [YAG12482.1]
  NSTC745_05524 [YAG16156.1]
  NSTC745_04019 [YAG14674.1]
  NSTC745_04194 [YAG14844.1]
GT2
  NSTC745_04988 (HpsN) [YAG15623.1]
  NSTC745_02921 [YAG13594.1]
  NSTC745_03944 [YAG14599.1]
  NSTC745_03422 [YAG14085.1]
  NSTC745_04641 (fragment) [YAG15278.1]
  NSTC745_07051 [YAG17650.1]
  NSTC745_01514 [YAG12243.1]
  NSTC745_03965 [YAG14620.1]
  NSTC745_05326 (WcaA) [YAG15960.1]
  NSTC745_01259 [YAG11991.1]
  NSTC745_06757 [YAG17365.1]
  NSTC745_06738 [YAG17346.1]
  NSTC745_05823 [YAG16448.1]
  NSTC745_03477 (WcaA) [YAG14140.1]
  NSTC745_04913 [YAG15549.1]
  NSTC745_02675 [YAG13352.1]
  NSTC745_02685 [YAG13362.1]
  NSTC745_07220 [YAG17817.1]
  NSTC745_06954 [YAG17554.1]
  NSTC745_06742 [YAG17350.1]
  NSTC745_06913 [YAG17513.1]
  NSTC745_02683 [YAG13360.1]
  NSTC745_03478 [YAG14141.1]
  NSTC745_05620 (CruG) [YAG16248.1]
  NSTC745_06952 [YAG17552.1]
  NSTC745_06741 [YAG17349.1]
  NSTC745_02397 [YAG13081.1]
  NSTC745_06303 [YAG16918.1]
  NSTC745_01300 [YAG12032.1]
  NSTC745_00195 [YAG10949.1]
  NSTC745_04637 [YAG15274.1]
  NSTC745_06926 (fragment) [YAG17526.1]
  NSTC745_01589 (HpsE) [YAG12317.1]
  NSTC745_06101 [YAG16723.1]
  NSTC745_01595 [YAG12323.1]
  NSTC745_00337 [YAG11090.1]
  NSTC745_01588 (HpsE) [YAG12316.1]
  NSTC745_06924 [YAG17524.1]
  NSTC745_01183 (WcaA) [YAG11917.1]
  NSTC745_05528 [YAG16160.1]
  NSTC745_01590 [YAG12318.1]
  NSTC745_06063 [YAG16685.1]
  NSTC745_06951 [YAG17551.1]
  NSTC745_04199 [YAG14849.1]
GT2+GT4
  NSTC745_06736 [YAG17344.1]
GT4
  NSTC745_02645 (fragment) [YAG13323.1]
  NSTC745_01694 [YAG12417.1]
  NSTC745_00278 [YAG11032.1]
  NSTC745_05502 (RfaB) [YAG16134.1]
  NSTC745_06887 (RfaB) [YAG17487.1]
  NSTC745_00736 [YAG11481.1]
  NSTC745_06928 [YAG17528.1]
  NSTC745_06064 [YAG16686.1]
  NSTC745_02620 [YAG13298.1]
  NSTC745_05934 [YAG16557.1]
  NSTC745_06918 (RfaB) [YAG17518.1]
  NSTC745_06851 [YAG17451.1]
  NSTC745_04378 [YAG15021.1]
  NSTC745_02701 (WbuB) [YAG13378.1]
  NSTC745_05032 [YAG15667.1]
  NSTC745_06743 [YAG17351.1]
  NSTC745_06781 [YAG17386.1]
  NSTC745_04089 [YAG14742.1]
  NSTC745_01262 [YAG11994.1]
  NSTC745_05461 [YAG16094.1]
  NSTC745_01301 [YAG12033.1]
  NSTC745_04861 (HpsP) [YAG15497.1]
  NSTC745_01294 [YAG12026.1]
  NSTC745_05526 [YAG16158.1]
  NSTC745_02021 [YAG12741.1]
  NSTC745_05016 (WcaI) [YAG15651.1]
  NSTC745_05533 [YAG16165.1]
  NSTC745_01467 [YAG12196.1]
  NSTC745_02357 [YAG13041.1]
  NSTC745_01696 [YAG12419.1]
  NSTC745_05322 (RfaB) [YAG15956.1]
  NSTC745_01299 [YAG12031.1]
  NSTC745_05662 (GlF) [YAG16289.1]
  NSTC745_03860 [YAG14516.1]
  NSTC745_07172 [YAG17769.1]
  NSTC745_02676 [YAG13353.1]
  NSTC745_05816 [YAG16441.1]
  NSTC745_01713 [YAG12436.1]
  NSTC745_02020 [YAG12740.1]
  NSTC745_05912 (RfaB) [YAG16536.1]
  NSTC745_03585 (WbuB) [YAG14247.1]
  NSTC745_05950 [YAG16573.1]
  NSTC745_00198 [YAG10952.1]
  NSTC745_05936 [YAG16559.1]
  NSTC745_01692 [YAG12415.1]
  NSTC745_05949 [YAG16572.1]
  NSTC745_04989 (fragment) [YAG15624.1]
  NSTC745_02679 [YAG13356.1]
  NSTC745_05945 [YAG16568.1]
  NSTC745_02394 [YAG13078.1]
  NSTC745_00199 (WbuB) [YAG10953.1]
  NSTC745_03688 [YAG14348.1]
  NSTC745_05554 [YAG16185.1]
  NSTC745_07188 (fragment) [YAG17785.1]
  NSTC745_00283 (WcaI) [YAG11037.1]
  NSTC745_06925 [YAG17525.1]
  NSTC745_06923 (WcaL) [YAG17523.1]
  NSTC745_02681 [YAG13358.1]
  NSTC745_04987 (HpsO) [YAG15622.1]
GT5
  NSTC745_04306 (GlgA) [YAG14956.1]
GT9
  NSTC745_02065 [YAG12785.1]
GT14
  NSTC745_04681 [YAG15318.1]
GT19
  NSTC745_06879 (LpxB) [YAG17479.1]
GT26
  NSTC745_06945 [YAG17545.1]
  NSTC745_06555 [YAG17168.1]
  NSTC745_01293 [YAG12025.1]
  NSTC745_05555 [YAG16186.1]
GT28
  NSTC745_03981 (MurG) [YAG14636.1]
  NSTC745_03635 [YAG14297.1]
  NSTC745_03633 (fragment) [YAG14295.1]
GT32
  NSTC745_04195 [YAG14845.1]
GT35
  NSTC745_01290 [YAG12022.1]
  NSTC745_04408 [YAG15050.1]
  NSTC745_05458 (GlgP) [YAG16091.1]
GT39
  NSTC745_06938 [YAG17538.1]
GT41
  NSTC745_00986 [YAG11724.1]
  NSTC745_07194 [YAG17791.1]
  NSTC745_00987 [YAG11725.1]
GT51
  NSTC745_00525 (MrcB) [YAG11276.1]
  NSTC745_03111 [YAG13779.1]
  NSTC745_05212 [YAG15847.1]
  NSTC745_00436 [YAG11187.1]
GT102
  NSTC745_07195 [YAG17792.1]
GT119
  NSTC745_06236 (FtsW) [YAG16852.1]
  NSTC745_01534 (RodA) [YAG12263.1]
GT121
  NSTC745_01695 [YAG12418.1]
  NSTC745_02459 (IctB) [YAG13141.1]
GTnc
  NSTC745_05937 [YAG16560.1]
  NSTC745_01261 [YAG11993.1]
  NSTC745_02266 [YAG12952.1]
  NSTC745_03574 [YAG14236.1]
  NSTC745_00997 [YAG11735.1]
  NSTC745_07158 [YAG17755.1]
  NSTC745_01296 [YAG12028.1]
GTnc+GT4
  NSTC745_00989 (FkbM) [YAG11727.1]
PLnc
  NSTC745_06787 [YAG17392.1]
  NSTC745_01292 [YAG12024.1]
  NSTC745_03067 [YAG13737.1]
  NSTC745_00562 [YAG11312.1]
  NSTC745_01287 [YAG12019.1]
CE4
  NSTC745_04817 [YAG15453.1]
  NSTC745_00519 [YAG11270.1]
  NSTC745_01472 [YAG12201.1]
CE9
  NSTC745_06262 (NagA) [YAG16878.1]
CBM13
  NSTC745_01460 [YAG12189.1]
  NSTC745_01459 [YAG12188.1]
CBM20
  NSTC745_05715 [YAG16340.1]
CBM48+GH13
  NSTC745_06030 [YAG16652.1]
  NSTC745_04387 (GlgX) [YAG15030.1]
  NSTC745_06580 [YAG17192.1]
  NSTC745_01235 (GlgB) [YAG11967.1]
  NSTC745_07168 (TreZ) [YAG17765.1]
CBM50
  NSTC745_02072 [YAG12792.1]
  NSTC745_00146 [YAG10903.1]